MapMan bin: Photosynthesis > photophosphorylation > photosystem II > assembly > protein-folding catalyst (FKBP20-2)
Species: Cenchrus purpureus
Database: MapMan bin assignment (PLAZA 5.0)
Identifier: 1.1.1.3.26
Parent bin: Photosynthesis > photophosphorylation > photosystem II > assembly

Genes assigned to this bin (2):
- GWHGAORA007083
- GWHGAORA048701
